N-acetylneuraminate degradation in [Clostridium] scindens ATCC 35704

Class: Amino-sugar metabolism. Proteins placed by automatic annotation (unreviewed entries).

Sub-pathway: D-fructose 6-phosphate from N-acetylneuraminate
Step 3 of 5: N-acylglucosamine-6-phosphate 2-epimerase (EC 5.1.3.9). Genes: nanE (HDCHBGLK_02029, B0NDA0)
  an N-acyl-D-glucosamine 6-phosphate = an N-acyl-D-mannosamine 6-phosphate [RHEA:23932]
Step 5 of 5: glucosamine-6-phosphate deaminase (EC 3.5.99.6). Genes: nagB (HDCHBGLK_01379, B0NI74)
  alpha-D-glucosamine 6-phosphate + H2O = beta-D-fructose 6-phosphate + NH4(+) [RHEA:12172]
